Pathway: Basal transcription factors - Leptinotarsa decemlineata (Colorado potato beetle)
KEGG pathway ldc03022
Organism: Leptinotarsa decemlineata (Colorado potato beetle) (Eukaryotes > Animals > Insects > Coleoptera)
Projected from a reference pathway through KEGG orthologs, so not all of it need apply to this organism.
Class: Genetic Information Processing > Transcription

Genes:
* 111502111: transcription initiation factor IIA subunit 1-like [K03122]
* TfIIA-L (111507682): transcription initiation factor IIA subunit 1-like isoform X1 [K03122]
* TfIIA-S (111510257): transcription initiation factor IIA subunit 2 [K03123]
* TfIIB (111506243): transcription initiation factor IIB [K03124]
* Trf2 (111505764): TATA box-binding protein-like protein 1 [K03120]
* Tbp (111509024): TATA-box-binding protein [K03120]
* Trf (111518057): TATA-box-binding protein-like [K03120]
* Taf1 (111503848): transcription initiation factor TFIID subunit 1 [K03125; EC 2.3.1.48, 2.7.11.1]
* 111507829: transcription initiation factor TFIID subunit 1-like [K03125; EC 2.3.1.48, 2.7.11.1]
* Taf2 (111514296): transcription initiation factor TFIID subunit 2 [K03128]
* Taf7 (111503414): transcription initiation factor TFIID subunit 7 [K03132]
* 111516205: transcription initiation factor TFIID subunit 7-like isoform X1 [K03132]
* 111502927: transcription initiation factor TFIID subunit 8-like [K14649]
* Mettl5 (111518172): transcription initiation factor TFIID subunit 3 isoform X1 [K14650]
* 111503047: transcription initiation factor TFIID subunit 10 [K03134]
* Taf5 (111501903): transcription initiation factor TFIID subunit 5 [K03130]
* 111513131: TAF5-like RNA polymerase II p300/CBP-associated factor-associated factor 65 kDa subunit 5L [K03130]
* Taf4 (111509661): transcription initiation factor TFIID subunit 4-like [K03129]
* 111510463: transcription initiation factor TFIID subunit 4-like [K03129]
* Taf12 (111503980): transcription initiation factor TFIID subunit 12 [K03126]
* Taf6 (111502349): transcription initiation factor TFIID subunit 6 [K03131]
* 111518176: uncharacterized protein LOC111518176 [K03131]
* 111503844: transcription initiation factor TFIID subunit 9-like [K03133]
* 111503845: transcription initiation factor TFIID subunit 9-like [K03133]
* Taf11 (111518204): transcription initiation factor TFIID subunit 11 [K03135]
* Taf13 (111509787): transcription initiation factor TFIID subunit 13 [K03127]
* TfIIEalpha (111516656): general transcription factor IIE subunit 1 [K03136]
* TfIIEbeta (111505512): general transcription factor IIE subunit 2 [K03137]
* TfIIFalpha (111502999): general transcription factor IIF subunit 1 [K03138]
* TfIIFbeta (111509089): general transcription factor IIF subunit 2 [K03139; EC 5.6.2.-]
* Tfb1 (111505499): general transcription factor IIH subunit 1 [K03141]
* Ssl1 (111509104): general transcription factor IIH subunit 2 [K03142]
* Tfb4 (111512009): general transcription factor IIH subunit 3 [K03143]
* mrn (111509774): general transcription factor IIH subunit 4 [K03144]
* 111516214: DNA excision repair protein haywire-like [K10843; EC 5.6.2.4]
* Xpd (111509058): TFIIH basal transcription factor complex helicase XPD subunit [K10844; EC 5.6.2.3]
* Tfb5 (111508255): general transcription factor IIH subunit 5 [K10845]
* Cdk7 (111503842): cyclin-dependent kinase 7 [K02202; EC 2.7.11.22, 2.7.11.23]
* Mat1 (111504726): CDK-activating kinase assembly factor MAT1 [K10842]
* CycH (111515923): cyclin-H [K06634]
